Transport, extracellular in Corynebacterium tuberculostearicum SK141
Subsystem of AGORA2 Corynebacterium tuberculostearicum SK141, a genome-scale metabolic model of Corynebacterium tuberculostearicum SK141, version 2.01. It holds 141 reactions and 81 genes.

1. 1,2 diacylglycerol transport (extracellular to cytoplasm, n-C18:0) (12DGR180ti)
   1,2-Diacyl-sn-glycerol (dioctadecanoyl, n-C18:0) [extracellular space] -> 1,2-Diacyl-sn-glycerol (dioctadecanoyl, n-C18:0) [cytosol]

2. L-Dopa transport in via proton symport (34DHPHEt2)
   L-dopa [extracellular space] + H+ [extracellular space] -> L-dopa [cytosol] + H+ [cytosol]

3. 4-aminobenzoic acid transport via proton symport (4ABZt2)
   4-Aminobenzoate [extracellular space] + H+ [extracellular space] -> 4-Aminobenzoate [cytosol] + H+ [cytosol]

4. 4-Hydroxybenzoate transport via proton symport (4HBZt2)
   4-hydroxybenzoate [extracellular space] + H+ [extracellular space] <-> 4-hydroxybenzoate [cytosol] + H+ [cytosol]

5. L-Dopa transport in via proton symport (5HTRPt2)
   5-hydroxy-L-tryptophan [extracellular space] + H+ [extracellular space] -> 5-hydroxy-L-tryptophan [cytosol] + H+ [cytosol]

6. Transport of 4-Aminobutyrate  via Proton Symport, Reversible (ABUTt2r)
   4-Aminobutanoate [extracellular space] + H+ [extracellular space] <-> 4-Aminobutanoate [cytosol] + H+ [cytosol]
   Genes: g.2253.peg.1401 or g.2253.peg.1643

7. N-Acetyl-D-glucosamine transport via PEP:Pyr PTS (ACGApts), EC 2.7.1.69
   N-acetyl-D-glucosamine [extracellular space] + Phosphoenolpyruvate [cytosol] -> N-acetyl-D-glucosamine 6-phosphate(2-) [cytosol] + Pyruvate [cytosol]
   Genes: unknown genes and g.2253.peg.39 and g.2253.peg.667

8. Transport of Pyruvate Reversible via Proton Symport (PYRt2r)
   H+ [extracellular space] + Pyruvate [extracellular space] <-> H+ [cytosol] + Pyruvate [cytosol]

9. acetate transporter (ACtr)
   Acetate [extracellular space] <-> Acetate [cytosol]

10. L-alanyl-L-aspartate transport via ABC system (ALAASPabc)
   L-alanyl-L-aspartate [extracellular space] + ATP [cytosol] + H2O [cytosol] -> ADP [cytosol] + L-alanyl-L-aspartate [cytosol] + H+ [cytosol] + phosphate [cytosol]
   Genes: g.2253.peg.375 or g.2253.peg.665 or g.2253.peg.1374 or g.2253.peg.952

11. L-alanyl-L-glutamine transport via ABC system (ALAGLNabc)
   L-alanyl-L-glutamine [extracellular space] + ATP [cytosol] + H2O [cytosol] -> ADP [cytosol] + L-alanyl-L-glutamine [cytosol] + H+ [cytosol] + phosphate [cytosol]
   Genes: g.2253.peg.375 or g.2253.peg.665 or g.2253.peg.1374 or g.2253.peg.952

12. L-alanyl-L-glutamate transport via ABC system (ALAGLUabc)
   L-alanyl-L-glutamate [extracellular space] + ATP [cytosol] + H2O [cytosol] -> ADP [cytosol] + L-alanyl-L-glutamate [cytosol] + H+ [cytosol] + phosphate [cytosol]
   Genes: g.2253.peg.375 or g.2253.peg.665 or g.2253.peg.1374 or g.2253.peg.952

13. L-alanylglycine transport via ABC system (ALAGLYabc)
   L-alanylglycine [extracellular space] + ATP [cytosol] + H2O [cytosol] -> ADP [cytosol] + L-alanylglycine [cytosol] + H+ [cytosol] + phosphate [cytosol]
   Genes: g.2253.peg.375 or g.2253.peg.665 or g.2253.peg.1374 or g.2253.peg.952

14. L-alanyl-L-histidine transport via ABC system (ALAHISabc)
   L-alanyl-L-histidine [extracellular space] + ATP [cytosol] + H2O [cytosol] -> ADP [cytosol] + L-alanyl-L-histidine [cytosol] + H+ [cytosol] + phosphate [cytosol]
   Genes: g.2253.peg.375 or g.2253.peg.665 or g.2253.peg.1374 or g.2253.peg.952

15. L-alanyl-L-leucine transport via ABC system (ALALEUabc)
   L-alanyl-L-leucine [extracellular space] + ATP [cytosol] + H2O [cytosol] -> ADP [cytosol] + L-alanyl-L-leucine [cytosol] + H+ [cytosol] + phosphate [cytosol]
   Genes: g.2253.peg.375 or g.2253.peg.665 or g.2253.peg.1374 or g.2253.peg.952

16. L-alanyl-L-threonine transport via ABC system (ALATHRabc)
   L-alanyl-L-threonine [extracellular space] + ATP [cytosol] + H2O [cytosol] -> ADP [cytosol] + L-alanyl-L-threonine [cytosol] + H+ [cytosol] + phosphate [cytosol]
   Genes: g.2253.peg.375 or g.2253.peg.665 or g.2253.peg.1374 or g.2253.peg.952

17. L-alanine transport in via proton symport (ALAt2)
   L-alanine [extracellular space] + H+ [extracellular space] -> L-alanine [cytosol] + H+ [cytosol]

18. Alanine-Sodium symporter (ALAt4r)
   L-alanine [extracellular space] + Sodium [extracellular space] <-> L-alanine [cytosol] + Sodium [cytosol]
   Genes: g.2253.peg.1835

19. arbutin transport via PEP:Pyr PTS (ARBTpts)
   Arbutin [extracellular space] + Phosphoenolpyruvate [cytosol] -> Arbutin 6-phosphate [cytosol] + Pyruvate [cytosol]
   Genes: unknown genes and g.2253.peg.39 and g.2253.peg.667

20. L arginine transport in via proton symport (ARGt2)
   L-arginine [extracellular space] + H+ [extracellular space] -> L-arginine [cytosol] + H+ [cytosol]

21. Y+Lat2 Utilized Transport (r1667)
   L-arginine [extracellular space] + Ornithine [cytosol] <-> L-arginine [cytosol] + Ornithine [extracellular space]
   Genes: 553206.4.1674.peg

22. L-asparagine reversible transport via proton symport (ASNt2r)
   L-asparagine [extracellular space] + H+ [extracellular space] <-> L-asparagine [cytosol] + H+ [cytosol]

23. L-aspartate transport in via proton symport (ASPt2)
   L-aspartate [extracellular space] + H+ [extracellular space] -> L-aspartate [cytosol] + H+ [cytosol]

24. L-asparate transport via proton symport (3 H) (ASPt2_3)
   L-aspartate [extracellular space] + 3 H+ [extracellular space] -> L-aspartate [cytosol] + 3 H+ [cytosol]
   Genes: g.2253.peg.1372 and unknown gene

25. Biotin transport via ABC system (BTNabc)
   ATP [cytosol] + Biotin [extracellular space] + H2O [cytosol] -> ADP [cytosol] + Biotin [cytosol] + H+ [cytosol] + phosphate [cytosol]
   Genes: 553206.4.1458_16.peg or 553206.4.1459_18.peg or 553206.4.1460_17.peg

26. Calcium transport via proton antiport, irreversible (CAt4i)
   calcium(2+) [extracellular space] + H+ [cytosol] -> calcium(2+) [cytosol] + H+ [extracellular space]

27. L-cysteinylglycine transport via ABC system (CGLYabc)
   ATP [cytosol] + L-cysteinylglycine [extracellular space] + H2O [cytosol] -> ADP [cytosol] + L-cysteinylglycine [cytosol] + H+ [cytosol] + phosphate [cytosol]
   Genes: g.2253.peg.375 or g.2253.peg.665 or g.2253.peg.1374 or g.2253.peg.952

28. choline transport via proton symport, reversible (CHLt2r)
   Choline [extracellular space] + H+ [extracellular space] <-> Choline [cytosol] + H+ [cytosol]
   Genes: g.2253.peg.1729 or g.2253.peg.1798 or g.2253.peg.70

29. CO2 Transporter via Diffusion (CO2t)
   CO2 [extracellular space] <-> CO2 [cytosol]

30. cobalt transport in/out via permease (no H+) (COBALTt5)
   Co2+ [cytosol] <-> Co2+ [extracellular space]
   Genes: g.2253.peg.1814

31. L-cysteine reversible transport via proton symport (CYSt2r)
   L-cysteine [extracellular space] + H+ [extracellular space] <-> L-cysteine [cytosol] + H+ [cytosol]

32. Copper transport via ABC system (Cuabc), EC 3.6.3.4
   ATP [cytosol] + Cu2+ [extracellular space] + H2O [cytosol] -> ADP [cytosol] + Cu2+ [cytosol] + H+ [cytosol] + phosphate [cytosol]

33. M-diaminopimelic acid ABC transport (DAPabc)
   meso-2,6-Diaminoheptanedioate [extracellular space] + ATP [cytosol] + H2O [cytosol] -> meso-2,6-Diaminoheptanedioate [cytosol] + ADP [cytosol] + H+ [cytosol] + phosphate [cytosol]

34. Dopamine transport out via proton symport (DOPAt2)
   Dopamine [cytosol] + H+ [cytosol] -> Dopamine [extracellular space] + H+ [extracellular space]

35. Deoxyribose transport via ABC system (DRIBabc)
   ATP [cytosol] + 2-deoxy-D-ribose [extracellular space] + H2O [cytosol] -> ADP [cytosol] + 2-deoxy-D-ribose [cytosol] + H+ [cytosol] + phosphate [cytosol]
   Genes: g.2253.peg.1923 and g.2253.peg.1215 and g.2253.peg.1449 and unknown gene

36. iron (II) transport via ABC system (FE2abc)
   ATP [cytosol] + Fe2+ [extracellular space] + H2O [cytosol] -> ADP [cytosol] + Fe2+ [cytosol] + H+ [cytosol] + phosphate [cytosol]
   Genes: g.2253.peg.2098

37. iron (III) transport via ABC system (FE3abc), EC 3.6.3.30
   ATP [cytosol] + Fe3+ [extracellular space] + H2O [cytosol] -> ADP [cytosol] + Fe3+ [cytosol] + H+ [cytosol] + phosphate [cytosol]

38. iron III transport (FE3t4)
   Fe3+ [extracellular space] -> Fe3+ [cytosol]
   Genes: g.2253.peg.96 and unknown gene

39. iron (III) dicitrate transport via ABC system (FEDCabc)
   ATP [cytosol] + 2 Citrate [extracellular space] + Fe3+ [extracellular space] + H2O [cytosol] -> ADP [cytosol] + 2 Citrate [cytosol] + Fe3+ [cytosol] + H+ [cytosol] + phosphate [cytosol]
   Genes: g.2253.peg.2112 or (g.2253.peg.2130 or g.2253.peg.1954 or g.2253.peg.2064)

40. Folate transport via ECF transporter (FOLabc)
   ATP [cytosol] + Folate [extracellular space] + H2O [cytosol] -> ADP [cytosol] + Folate [cytosol] + H+ [cytosol] + phosphate [cytosol]

41. formate transport in via proton symport (FORt2r)
   Formate [extracellular space] + H+ [extracellular space] <-> Formate [cytosol] + H+ [cytosol]
   Genes: g.2253.peg.152

42. D-fructose transport via PEP:Pyr PTS (FRUpts)
   D-Fructose [extracellular space] + Phosphoenolpyruvate [cytosol] -> D-Fructose 1-phosphate [cytosol] + Pyruvate [cytosol]
   Genes: g.2253.peg.667 and g.2253.peg.188 and g.2253.peg.39 and g.2253.peg.188 and g.2253.peg.188

43. fumarate reversible transport via symport (FUMt2r)
   Fumarate [extracellular space] + H+ [extracellular space] <-> Fumarate [cytosol] + H+ [cytosol]

44. Galactitol transport via PEP:Pyr PTS (GALTpts)
   galactitol [extracellular space] + Phosphoenolpyruvate [cytosol] -> Galactitol 1-phosphate [cytosol] + Pyruvate [cytosol]
   Genes: unknown genes and g.2253.peg.667 and unknown gene and g.2253.peg.39

45. D-galactose transport via ABC system (GALabc), EC 3.6.3.17
   ATP [cytosol] + D-Galactose [extracellular space] + H2O [cytosol] -> ADP [cytosol] + D-Galactose [cytosol] + H+ [cytosol] + phosphate [cytosol]

46. D-glucosamine transport via PEP:Pyr PTS (GAMpts)
   D-Glucosamine [extracellular space] + Phosphoenolpyruvate [cytosol] -> D-Glucosamine 6-phosphate [cytosol] + Pyruvate [cytosol]
   Genes: g.2253.peg.667 and g.2253.peg.39

47. Glycoaldehydye reversible transport (GCALDt)
   glycolaldehyde [extracellular space] <-> glycolaldehyde [cytosol]

48. D-glucose transport via ABC system (GLCabc), EC 3.6.3.17
   ATP [cytosol] + D-glucose [extracellular space] + H2O [cytosol] -> ADP [cytosol] + D-glucose [cytosol] + H+ [cytosol] + phosphate [cytosol]

49. D-glucose transport via PEP:Pyr PTS (GLCpts)
   D-glucose [extracellular space] + Phosphoenolpyruvate [cytosol] -> D-Glucose 6-phosphate [cytosol] + Pyruvate [cytosol]
   Genes: unknown gene and g.2253.peg.39 and unknown genes and g.2253.peg.667

50. L-glutamate transport via proton symport, reversible (GLUt2r)
   L-glutamate [extracellular space] + H+ [extracellular space] <-> L-glutamate [cytosol] + H+ [cytosol]
   Genes: g.2253.peg.1564

51. Glycyl-L-asparagine transport via ABC system (GLYASNabc)
   ATP [cytosol] + Glycyl-L-asparagine [extracellular space] + H2O [cytosol] -> ADP [cytosol] + Glycyl-L-asparagine [cytosol] + H+ [cytosol] + phosphate [cytosol]
   Genes: g.2253.peg.375 or g.2253.peg.665 or g.2253.peg.1374 or g.2253.peg.952

52. Glycyl-L-aspartate transport via ABC system (GLYASPabc)
   ATP [cytosol] + Glycyl-L-aspartate [extracellular space] + H2O [cytosol] -> ADP [cytosol] + Glycyl-L-aspartate [cytosol] + H+ [cytosol] + phosphate [cytosol]
   Genes: g.2253.peg.375 or g.2253.peg.665 or g.2253.peg.1374 or g.2253.peg.952

53. sn-Glycerol 3-phosphate transport via ABC system (GLYC3Pabc), EC 3.6.3.20
   ATP [cytosol] + Glycerol 3-phosphate [extracellular space] + H2O [cytosol] -> ADP [cytosol] + Glycerol 3-phosphate [cytosol] + H+ [cytosol] + phosphate [cytosol]
   Genes: g.2253.peg.881 or g.2253.peg.769 or g.2253.peg.655

54. Gly-Cys ABC transporter (GLYCYSabc)
   ATP [cytosol] + Gly-Cys [extracellular space] + H2O [cytosol] -> ADP [cytosol] + Gly-Cys [cytosol] + H+ [cytosol] + phosphate [cytosol]
   Genes: g.2253.peg.375 or g.2253.peg.665 or g.2253.peg.1374 or g.2253.peg.952

55. Glycerol Transport via Channel (GLYCt)
   Glycerol [cytosol] <-> Glycerol [extracellular space]
   Genes: g.2253.peg.1581

56. Glycyl-L-glutamine transport via ABC system (GLYGLNabc)
   ATP [cytosol] + Glycyl-L-glutamine [extracellular space] + H2O [cytosol] -> ADP [cytosol] + Glycyl-L-glutamine [cytosol] + H+ [cytosol] + phosphate [cytosol]
   Genes: g.2253.peg.375 or g.2253.peg.665 or g.2253.peg.1374 or g.2253.peg.952

57. Glycyl-L-glutamate transport via ABC system (GLYGLUabc)
   ATP [cytosol] + Glycyl-L-glutamate [extracellular space] + H2O [cytosol] -> ADP [cytosol] + Glycyl-L-glutamate [cytosol] + H+ [cytosol] + phosphate [cytosol]
   Genes: g.2253.peg.375 or g.2253.peg.665 or g.2253.peg.1374 or g.2253.peg.952

58. Transport of Glycylleucine by the Apical Pept1 Amino Acid Transporters (GLYLEUPEPT1tc)
   Glycylleucine [extracellular space] + H+ [extracellular space] -> Glycylleucine [cytosol] + H+ [cytosol]
   Genes: g.2253.peg.375 or g.2253.peg.665 or g.2253.peg.1374 or g.2253.peg.952

59. Glycyl-L-methionine transport via ABC system (GLYMETabc)
   ATP [cytosol] + Glycyl-L-methionine [extracellular space] + H2O [cytosol] -> ADP [cytosol] + Glycyl-L-methionine [cytosol] + H+ [cytosol] + phosphate [cytosol]
   Genes: g.2253.peg.375 or g.2253.peg.665 or g.2253.peg.1374 or g.2253.peg.952

60. Glycyl-L-phenylalanine transport via ABC system (GLYPHEabc)
   ATP [cytosol] + Glycylphenylalanine [extracellular space] + H2O [cytosol] -> ADP [cytosol] + Glycylphenylalanine [cytosol] + H+ [cytosol] + phosphate [cytosol]
   Genes: g.2253.peg.375 or g.2253.peg.665 or g.2253.peg.1374 or g.2253.peg.952

61. Glycyl-L-proline transport via ABC system (GLYPROabc)
   ATP [cytosol] + Glycylproline [extracellular space] + H2O [cytosol] -> ADP [cytosol] + Glycylproline [cytosol] + H+ [cytosol] + phosphate [cytosol]
   Genes: g.2253.peg.375 or g.2253.peg.665 or g.2253.peg.1374 or g.2253.peg.952

62. Glycyl-L-tyrosine transport via ABC system (GLYTYRabc)
   ATP [cytosol] + Glycyl-L-tyrosine [extracellular space] + H2O [cytosol] -> ADP [cytosol] + Glycyl-L-tyrosine [cytosol] + H+ [cytosol] + phosphate [cytosol]
   Genes: g.2253.peg.375 or g.2253.peg.665 or g.2253.peg.1374 or g.2253.peg.952

63. glutathione transport (GTHRDt2)
   Reduced glutathione [extracellular space] -> Reduced glutathione [cytosol]

64. guanine transport in via proton symport (GUAt2)
   Guanine [extracellular space] + H+ [extracellular space] -> Guanine [cytosol] + H+ [cytosol]

65. H2O Transport via Diffusion (H2Ot)
   H2O [extracellular space] <-> H2O [cytosol]

66. Heme transport via ABC system (HEMEti), EC 3.6.3.41
   ATP [cytosol] + H2O [cytosol] + Protoheme [extracellular space] -> ADP [cytosol] + H+ [cytosol] + Protoheme [cytosol] + phosphate [cytosol]

67. L-histidine reversible transport via proton symport (HISt2r)
   H+ [extracellular space] + L-histidine [extracellular space] <-> H+ [cytosol] + L-histidine [cytosol]

68. Hydroxymethylpyrimidine transport via ABC (HMPyrABC)
   4-Amino-5-hydroxymethyl-2-methylpyrimidine [extracellular space] + ATP [cytosol] + H2O [cytosol] -> 4-Amino-5-hydroxymethyl-2-methylpyrimidine [cytosol] + ADP [cytosol] + H+ [cytosol] + phosphate [cytosol]
   Genes: 553206.4.1016_26.peg or 553206.4.1017_29.peg or 553206.4.1018_28.peg

69. Hypoxanthine Transport (HYXNt)
   Hypoxanthine [extracellular space] <-> Hypoxanthine [cytosol]
   Genes: g.2253.peg.124

70. L-isoleucine reversible transport via proton symport (ILEt2r)
   H+ [extracellular space] + L-isoleucine [extracellular space] <-> H+ [cytosol] + L-isoleucine [cytosol]
   Genes: g.2253.peg.1194

71. Transport of L-Isoleucine  via Sodium Symport (ILEt4)
   L-isoleucine [extracellular space] + Sodium [extracellular space] -> L-isoleucine [cytosol] + Sodium [cytosol]
   Genes: 553206.4.25_27.peg

72. inosine transport in via proton symport, irreversible (INSt2i)
   H+ [extracellular space] + Inosine [extracellular space] -> H+ [cytosol] + Inosine [cytosol]

73. L-leucine reversible transport via proton symport (LEUt2r)
   H+ [extracellular space] + L-leucine [extracellular space] <-> H+ [cytosol] + L-leucine [cytosol]
   Genes: g.2253.peg.1194

74. Transport of L-Leucine via Sodium Symport (LEUt4)
   L-leucine [extracellular space] + Sodium [extracellular space] -> L-leucine [cytosol] + Sodium [cytosol]
   Genes: 553206.4.25_27.peg

75. L-Lactate Reversible Transport via Proton Symport (L_LACt2r)
   H+ [extracellular space] + L-lactate [extracellular space] <-> H+ [cytosol] + L-lactate [cytosol]
   Genes: g.2253.peg.345

76. maltohexaose transport via ABC system (MALTHXabc)
   ATP [cytosol] + H2O [cytosol] + Maltohexaose [extracellular space] -> ADP [cytosol] + H+ [cytosol] + Maltohexaose [cytosol] + phosphate [cytosol]
   Genes: g.2253.peg.1116 or g.2253.peg.1242 or g.2253.peg.1596 or g.2253.peg.1698

77. Maltotriose transport via ABC system (MALTTRabc), EC 3.6.3
   ATP [cytosol] + H2O [cytosol] + maltotriose [extracellular space] -> ADP [cytosol] + H+ [cytosol] + maltotriose [cytosol] + phosphate [cytosol]
   Genes: g.2253.peg.1698 and g.2253.peg.1596 and g.2253.peg.1242 and g.2253.peg.1116

78. maltose transport via ABC system (MALTabc), EC 3.6.3.19
   ATP [cytosol] + H2O [cytosol] + Maltose [extracellular space] -> ADP [cytosol] + H+ [cytosol] + Maltose [cytosol] + phosphate [cytosol]
   Genes: g.2253.peg.1596 or (g.2253.peg.1116 and g.2253.peg.1242 and g.2253.peg.1698)

79. maltose transport via PEP:Pyr PTS (MALTpts)
   Maltose [extracellular space] + Phosphoenolpyruvate [cytosol] -> Maltose 6-phosphate [cytosol] + Pyruvate [cytosol]
   Genes: g.2253.peg.39 and unknown gene and g.2253.peg.667 and unknown gene

80. L-malate reversible transport via proton symport (MALt2r)
   H+ [extracellular space] + L-malate [extracellular space] <-> H+ [cytosol] + L-malate [cytosol]

81. mannose transport via ABC transporter (MANabc)
   ATP [cytosol] + H2O [cytosol] + D-Mannose [extracellular space] -> ADP [cytosol] + H+ [cytosol] + D-Mannose [cytosol] + phosphate [cytosol]

82. D-mannose transport via PEP:Pyr PTS (MANpts)
   D-Mannose [extracellular space] + Phosphoenolpyruvate [cytosol] -> D-Mannose 6-phosphate [cytosol] + Pyruvate [cytosol]
   Genes: g.2253.peg.545 and g.2253.peg.545 and g.2253.peg.667 and g.2253.peg.545 and g.2253.peg.39

83. L-methionyl-L-alanine transport via ABC system (METALAabc)
   ATP [cytosol] + H2O [cytosol] + L-methionyl-L-alanine [extracellular space] -> ADP [cytosol] + H+ [cytosol] + L-methionyl-L-alanine [cytosol] + phosphate [cytosol]
   Genes: g.2253.peg.375 or g.2253.peg.665 or g.2253.peg.1374 or g.2253.peg.952

84. D-methionine transport via ABC system (METDabc)
   ATP [cytosol] + H2O [cytosol] + D-Methionine [extracellular space] -> ADP [cytosol] + H+ [cytosol] + D-Methionine [cytosol] + phosphate [cytosol]
   Genes: g.2253.peg.1345 and g.2253.peg.1879 and unknown gene

85. L-methionine S-oxide transport via ABC system (METSOX1abc)
   ATP [cytosol] + H2O [cytosol] + L-Methionine Sulfoxide [extracellular space] -> ADP [cytosol] + H+ [cytosol] + L-Methionine Sulfoxide [cytosol] + phosphate [cytosol]
   Genes: unknown gene and g.2253.peg.1345 and g.2253.peg.1879

86. L-methionine R-oxide transport via ABC system (METSOX2abc)
   ATP [cytosol] + H2O [cytosol] + L-methionine-R-sulfoxide [extracellular space] -> ADP [cytosol] + H+ [cytosol] + L-methionine-R-sulfoxide [cytosol] + phosphate [cytosol]
   Genes: unknown gene and g.2253.peg.1879 and g.2253.peg.1345

87. L-methionine transport via ABC system (METabc)
   ATP [cytosol] + H2O [cytosol] + L-methionine [extracellular space] -> ADP [cytosol] + H+ [cytosol] + L-methionine [cytosol] + phosphate [cytosol]
   Genes: 553206.4.275_25.peg or 553206.4.276_23.peg or 553206.4.277_24.peg

88. Menaquinone Secretion/ Uptake (Menaquinone 8) (MK8t)
   Menaquinone 8 [cytosol] <-> Menaquinone 8 [extracellular space]

89. mannitol transport via PEP:Pyr PTS (MNLpts)
   D-Mannitol [extracellular space] + Phosphoenolpyruvate [cytosol] -> D-Mannitol 1-phosphate [cytosol] + Pyruvate [cytosol]
   Genes: unknown gene and g.2253.peg.667 and unknown gene and g.2253.peg.39 and unknown gene

90. manganese transport via ABC system (MNabc), EC 3.6.3.35
   ATP [cytosol] + H2O [cytosol] + Mn2+ [extracellular space] -> ADP [cytosol] + H+ [cytosol] + Mn2+ [cytosol] + phosphate [cytosol]
   Genes: unknown genes and g.2253.peg.1369 and unknown gene

91. manganese transport in via proton symport (MNt2)
   H+ [extracellular space] + Mn2+ [extracellular space] -> H+ [cytosol] + Mn2+ [cytosol]
   Genes: g.2253.peg.2101

92. Nicotinic acid transport by proton symport reversible (NACt2r)
   H+ [cytosol] + Nicotinate [cytosol] <-> H+ [extracellular space] + Nicotinate [extracellular space]

93. Sodium Proton Antiporter (H:Na Is 1:1) (NAt3_1)
   H+ [extracellular space] + Sodium [cytosol] <-> H+ [cytosol] + Sodium [extracellular space]
   Genes: (g.2253.peg.12 or g.2253.peg.1969) or (unknown gene and (g.2253.peg.12 or g.2253.peg.1969))

94. Nicotinamide transport by proton symport reversible (NCAMt2r)
   H+ [cytosol] + Nicotinamide [cytosol] <-> H+ [extracellular space] + Nicotinamide [extracellular space]

95. Transport of Ammonium ion (NH4tb), EC 3.2.1.18
   Ammonium [extracellular space] <-> Ammonium [cytosol]

96. O2 Transport (Diffusion) (O2t)
   O2 [extracellular space] <-> O2 [cytosol]

97. Octadecanoate transport via proton symport (OCDCAt2)
   H+ [extracellular space] + octadecanoate (n-C18:0) [extracellular space] -> H+ [cytosol] + octadecanoate (n-C18:0) [cytosol]

98. pimelate transport via diffusion, reversible (PIMEtr)
   Pimelate [extracellular space] <-> Pimelate [cytosol]

99. phosphate transport via ABC system (PIabc), EC 3.6.3.27
   ATP [cytosol] + H2O [cytosol] + phosphate [extracellular space] -> ADP [cytosol] + H+ [cytosol] + 2 phosphate [cytosol]
   Genes: g.2253.peg.1398 and g.2253.peg.1451 and g.2253.peg.1291 and g.2253.peg.1336

100. Transport of Orthophosphate (PIt6b), EC 3.2.1.18
   H+ [extracellular space] + phosphate [extracellular space] <-> H+ [cytosol] + phosphate [cytosol]
   Genes: g.2253.peg.824 or g.2253.peg.41

101. Pantothenate sodium symporter (PNTOt4)
   Sodium [extracellular space] + (R)-Pantothenate [extracellular space] -> Sodium [cytosol] + (R)-Pantothenate [cytosol]
   Genes: 553206.4.793.peg

102. Diphosphate exporter (PPIte)
   Diphosphate [cytosol] -> Diphosphate [extracellular space]
   Genes: g.2253.peg.41 or g.2253.peg.824

103. Transport of Proline via Pat4 (PROPAT4te)
   L-proline [extracellular space] <-> L-proline [cytosol]
   Genes: g.2253.peg.949

104. L proline transport in via proton symport (PROt2)
   H+ [extracellular space] + L-proline [extracellular space] -> H+ [cytosol] + L-proline [cytosol]

105. Putrescine-ABC transport (PTRCabc), EC 3.6.3.31
   ATP [cytosol] + H2O [cytosol] + Putrescine [extracellular space] -> ADP [cytosol] + H+ [cytosol] + phosphate [cytosol] + Putrescine [cytosol]
   Genes: unknown genes and g.2253.peg.438 and unknown genes

106. Pyridoxamine transport via ECF transporter (PYDAMabc)
   ATP [cytosol] + H2O [cytosol] + Pyridoxamine [extracellular space] -> ADP [cytosol] + H+ [cytosol] + phosphate [cytosol] + Pyridoxamine [cytosol]

107. Pyridoxine transport via ECF transporter (PYDXNabc)
   ATP [cytosol] + H2O [cytosol] + Pyridoxine [extracellular space] -> ADP [cytosol] + H+ [cytosol] + phosphate [cytosol] + Pyridoxine [cytosol]

108. Pyridoxal transport via ECF transporter (PYDXabc)
   ATP [cytosol] + H2O [cytosol] + Pyridoxal [extracellular space] -> ADP [cytosol] + H+ [cytosol] + phosphate [cytosol] + Pyridoxal [cytosol]

109. Ubiquinone-8 uptake via ABC transporter (Q8abc)
   ATP [cytosol] + H2O [cytosol] + Ubiquinone-8 [extracellular space] -> ADP [cytosol] + H+ [cytosol] + phosphate [cytosol] + Ubiquinone-8 [cytosol]

110. riboflavin transport in via proton symport reversible (RIBFLVt2r)
   H+ [extracellular space] + Riboflavin [extracellular space] <-> H+ [cytosol] + Riboflavin [cytosol]

111. salicin transport via PEP:Pyr PTS (SALCpts)
   Phosphoenolpyruvate [cytosol] + Salicin [extracellular space] -> Pyruvate [cytosol] + Salicin 6-phosphate [cytosol]
   Genes: unknown genes and g.2253.peg.667 and unknown gene and g.2253.peg.39

112. D sorbitol transport via PEPPyr PTS (SBTpts)
   Phosphoenolpyruvate [cytosol] + D-glucitol [extracellular space] -> Pyruvate [cytosol] + D-Sorbitol 6-phosphate [cytosol]
   Genes: unknown genes and g.2253.peg.39 and unknown gene and g.2253.peg.667

113. Siroheme transport via ABC system (SHEMEabc)
   ATP [cytosol] + H2O [cytosol] + Siroheme [extracellular space] -> ADP [cytosol] + H+ [cytosol] + phosphate [cytosol] + Siroheme [cytosol]

114. sulfate transport in via proton symport (SO4t2)
   H+ [extracellular space] + sulfate [extracellular space] <-> H+ [cytosol] + sulfate [cytosol]
   Genes: g.2253.peg.319

115. spermidine transport via ABC system (SPMDabc), EC 3.6.3.31
   ATP [cytosol] + H2O [cytosol] + Spermidine [extracellular space] -> ADP [cytosol] + H+ [cytosol] + phosphate [cytosol] + Spermidine [cytosol]
   Genes: unknown genes and g.2253.peg.438 and unknown genes

116. Dopamine transport out via proton symport (SRTNt2)
   H+ [cytosol] + Serotonin [cytosol] -> H+ [extracellular space] + Serotonin [extracellular space]

117. Succintate transport via proton symport (3 H) (SUCCt2_3)
   3 H+ [extracellular space] + Succinate [extracellular space] -> 3 H+ [cytosol] + Succinate [cytosol]
   Genes: g.2253.peg.1372 and unknown gene

118. succinate transport via proton symport (SUCCt2r)
   H+ [extracellular space] + Succinate [extracellular space] <-> H+ [cytosol] + Succinate [cytosol]

119. sucrose transport via PEP:Pyr PTS (SUCpts), EC 2.7.1.69
   Phosphoenolpyruvate [cytosol] + Sucrose [extracellular space] -> Pyruvate [cytosol] + Sucrose 6-phosphate [cytosol]
   Genes: g.2253.peg.39 and g.2253.peg.63 and g.2253.peg.63 and g.2253.peg.667

120. sulfate transport via ABC system (SULabc), EC 3.6.3.25
   ATP [cytosol] + H2O [cytosol] + sulfate [extracellular space] -> ADP [cytosol] + H+ [cytosol] + phosphate [cytosol] + sulfate [cytosol]
   Genes: g.2253.peg.699

121. L-threonine reversible transport via proton symport (THRt2r)
   H+ [extracellular space] + L-threonine [extracellular space] <-> H+ [cytosol] + L-threonine [cytosol]

122. trehalose transport via PEP:Pyr PTS (TREpts), EC 2.7.1.69
   Phosphoenolpyruvate [cytosol] + Trehalose [extracellular space] -> Pyruvate [cytosol] + alpha,alpha-Trehalose 6-phosphate [cytosol]
   Genes: g.2253.peg.39 and unknown genes and g.2253.peg.667

123. Tryptamine transport out via proton symport (TRYPTAt2)
   H+ [cytosol] + Tryptamine [cytosol] -> H+ [extracellular space] + Tryptamine [extracellular space]

124. Urea Transport via Facilitate Diffusion (UREAt)
   Urea [extracellular space] <-> Urea [cytosol]

125. L-valine reversible transport via proton symport (VALt2r)
   H+ [extracellular space] + L-valine [extracellular space] <-> H+ [cytosol] + L-valine [cytosol]
   Genes: g.2253.peg.1194

126. L-Valine Transport in via Sodium Symport (VALt4)
   Sodium [extracellular space] + L-valine [extracellular space] -> Sodium [cytosol] + L-valine [cytosol]
   Genes: 553206.4.25_27.peg

127. xanthine transport in via proton symport (XANt2)
   H+ [extracellular space] + Xanthine [extracellular space] -> H+ [cytosol] + Xanthine [cytosol]

128. Major Facilitator (Mfs) Tcdb:2.A.18.6.3 (r1144)
   L-glutamate [extracellular space] + Sodium [extracellular space] -> L-glutamate [cytosol] + Sodium [cytosol]
   Genes: g.2253.peg.1564

129. Major Facilitator(MFS) TCDB:2.A.1.14.6 (r2137)
   Chloride [extracellular space] <-> Chloride [cytosol]

130. Major Facilitator (Mfs) Tcdb:2.A.18.8.1 (r2471)
   H+ [extracellular space] + L-serine [extracellular space] -> H+ [cytosol] + L-serine [cytosol]

131. Major Facilitator (Mfs) Tcdb:2.A.1.44.1 (r2526)
   L-serine [extracellular space] <-> L-serine [cytosol]
   Genes: 553206.4.1414_12.peg or 553206.4.153_11.peg

132. cadmium transport out via antiport, reversible (CD2t6r)
   Cadmium [cytosol] + H+ [extracellular space] + potassium [extracellular space] <-> Cadmium [extracellular space] + H+ [cytosol] + potassium [cytosol]
   Genes: g.2253.peg.973

133. potassium transport via uniport reversible (facilitated diffusion) (Kt1r)
   potassium [extracellular space] <-> potassium [cytosol]

134. potassium proton antiporter irreversible (Kt3)
   H+ [extracellular space] + potassium [cytosol] -> H+ [cytosol] + potassium [extracellular space]
   Genes: g.2253.peg.320 or g.2253.peg.35

135. H+/K+ Gastric/Non-Gastric P-ATPase And ABC ATPase (HKt), EC 3.6.3.10, 3.6.3.12
   ATP [cytosol] + H2O [cytosol] + potassium [extracellular space] -> ADP [cytosol] + H+ [extracellular space] + potassium [cytosol] + phosphate [cytosol]
   Genes: g.2253.peg.802 or g.2253.peg.937 or g.2253.peg.362

136. Zinc transport out via antiport (ZN2t4)
   H+ [extracellular space] + potassium [extracellular space] + Zinc [cytosol] <-> H+ [cytosol] + potassium [cytosol] + Zinc [extracellular space]
   Genes: g.2253.peg.973

137. zinc transport via ABC system (ZNabc), EC 3.6.3.5
   ATP [cytosol] + H2O [cytosol] + Zinc [extracellular space] -> ADP [cytosol] + H+ [cytosol] + phosphate [cytosol] + Zinc [cytosol]
   Genes: (g.2253.peg.1456 or g.2253.peg.2118) and (g.2253.peg.2180 or g.2253.peg.1382 or g.2253.peg.2018) and g.2253.peg.1668

138. magnesium transport via ABC system (MG2abc), EC 3.6.3.2
   ATP [cytosol] + H2O [cytosol] + magnesium [extracellular space] -> ADP [cytosol] + H+ [cytosol] + magnesium [cytosol] + phosphate [cytosol]

139. magnesium transport in/out via permease (no H+) (MGt5)
   magnesium [cytosol] <-> magnesium [extracellular space]
   Genes: g.2253.peg.1814

140. D-ribose transport out via ABC system (RIBABCte)
   ATP [cytosol] + H2O [cytosol] + D-ribose [cytosol] -> ADP [cytosol] + H+ [cytosol] + phosphate [cytosol] + D-ribose [extracellular space]
   Genes: g.2253.peg.1923 and g.2253.peg.1215 and g.2253.peg.1449 and unknown gene

141. D-ribose transport via ABC system (RIBabc), EC 3.6.3.17
   ATP [cytosol] + H2O [cytosol] + D-ribose [extracellular space] -> ADP [cytosol] + H+ [cytosol] + phosphate [cytosol] + D-ribose [cytosol]
   Genes: unknown gene and g.2253.peg.1449 and g.2253.peg.1215 and g.2253.peg.1923

Genes: g.2253.peg.1401, g.2253.peg.1643, g.2253.peg.39, g.2253.peg.667, g.2253.peg.375, g.2253.peg.665, g.2253.peg.1374, g.2253.peg.952, g.2253.peg.1835, g.2253.peg.1372, 553206.4.1458_16.peg, 553206.4.1459_18.peg, 553206.4.1460_17.peg, g.2253.peg.973, g.2253.peg.1729, g.2253.peg.1798, g.2253.peg.70, g.2253.peg.1814, g.2253.peg.1923, g.2253.peg.1215, g.2253.peg.1449, g.2253.peg.2098, g.2253.peg.96, g.2253.peg.2112, g.2253.peg.2130, g.2253.peg.1954, g.2253.peg.2064, g.2253.peg.152, g.2253.peg.188, g.2253.peg.1564, g.2253.peg.881, g.2253.peg.769, g.2253.peg.655, g.2253.peg.1581, g.2253.peg.802, g.2253.peg.937, g.2253.peg.362, 553206.4.1016_26.peg, 553206.4.1017_29.peg, 553206.4.1018_28.peg, g.2253.peg.124, g.2253.peg.1194, 553206.4.25_27.peg, g.2253.peg.320, g.2253.peg.35, g.2253.peg.345, g.2253.peg.1116, g.2253.peg.1242, g.2253.peg.1596, g.2253.peg.1698, g.2253.peg.545, g.2253.peg.1345, g.2253.peg.1879, 553206.4.275_25.peg, 553206.4.276_23.peg, 553206.4.277_24.peg, g.2253.peg.1369, g.2253.peg.2101, g.2253.peg.12, g.2253.peg.1969, g.2253.peg.1398, g.2253.peg.1451, g.2253.peg.1291, g.2253.peg.1336, g.2253.peg.824, g.2253.peg.41, 553206.4.793.peg, g.2253.peg.949, g.2253.peg.438, g.2253.peg.319, g.2253.peg.63, g.2253.peg.699, g.2253.peg.1456, g.2253.peg.2118, g.2253.peg.2180, g.2253.peg.1382, g.2253.peg.2018, g.2253.peg.1668, 553206.4.1674.peg, 553206.4.1414_12.peg, 553206.4.153_11.peg